# Steroid biosynthesis - Haloplanus aerogenes
KEGG pathway haer00100
Organism: Haloplanus aerogenes (Prokaryotes > Archaea > Methanobacteriota > Haloplanus)
Projected from a reference pathway through KEGG orthologs, so not all of it need apply to this organism.
Class: Metabolism > Lipid metabolism

[Reactions]
trans,trans-Farnesyl diphosphate => Presqualene diphosphate. 2 trans,trans-Farnesyl diphosphate <=> Diphosphate + Presqualene diphosphate (R00702, EC 2.5.1.21). Catalysed by farnesyl-diphosphate farnesyltransferase: DU502_05600.
Presqualene diphosphate => Squalene. Presqualene diphosphate + NADPH + H+ <=> Diphosphate + Squalene + NADP+ (R02872, EC 2.5.1.21). Catalysed by farnesyl-diphosphate farnesyltransferase: DU502_05600.
